Organism: Manihot esculenta
Source: MapMan bin assignment (MapMan store resource 540)

Genes assigned to this bin (4):
- LOC110604376 (syntaxin-22)
- LOC110623103 (syntaxin-22)
- manes.08g065200
- LOC110612902 (syntaxin-22)

MapMan bin: Vesicle trafficking > multi-pathway trafficking regulation > target membrane fusion > SNARE membrane fusion complexes > Qa-type SNARE components > SYP2-group component
Identifier: 22.5.3.1.1.2
Parent bin: Vesicle trafficking > multi-pathway trafficking regulation > target membrane fusion > SNARE membrane fusion complexes > Qa-type SNARE components
